A KEGG organism pathway
Organism: Thauera sp. GDN1 (Prokaryotes > Bacteria > Betaproteobacteria > Thauera)
The steps and any description are KEGG's general ones. This genome's genes are matched to them by orthology.
Only part of this genome's gene assignments is listed here.

## Genes
* ligA_2 (CKCBHOJB_02019): DNA ligase [K01972; EC 6.5.1.2]
* dnaE (CKCBHOJB_01179): DNA polymerase III subunit alpha [K02337; EC 2.7.7.7]
* dnaN (CKCBHOJB_00002): Beta sliding clamp [K02338; EC 2.7.7.7]
* holC (CKCBHOJB_02517): DNA polymerase III subunit chi [K02339; EC 2.7.7.7]
* holA (CKCBHOJB_02938): DNA polymerase III subunit delta [K02340; EC 2.7.7.7]
* holB (CKCBHOJB_01787): DNA polymerase III subunit delta' [K02341; EC 2.7.7.7]
* cho_1 (CKCBHOJB_00188): Excinuclease cho [K02342; EC 2.7.7.7]
* polC_1 (CKCBHOJB_00298): DNA polymerase III PolC-type [K02342; EC 2.7.7.7]
* polC_2 (CKCBHOJB_01980): DNA polymerase III PolC-type [K02342; EC 2.7.7.7]
* dnaQ (CKCBHOJB_01995): DNA polymerase III subunit epsilon [K02342; EC 2.7.7.7]
* CKCBHOJB_02143: hypothetical protein [K02342; EC 2.7.7.7]
* polC_3 (CKCBHOJB_02196): DNA polymerase III PolC-type [K02342; EC 2.7.7.7]
* cho_2 (CKCBHOJB_03534): Excinuclease cho [K02342; EC 2.7.7.7]
* dnaX (CKCBHOJB_01016): DNA polymerase III subunit tau [K02343; EC 2.7.7.7]
* mutS (CKCBHOJB_01999): DNA mismatch repair protein MutS [K03555]
* mutL (CKCBHOJB_02465): DNA mismatch repair protein MutL [K03572]
* xseA (CKCBHOJB_02718): Exodeoxyribonuclease 7 large subunit [K03601; EC 3.1.11.6]
* xseB (CKCBHOJB_01466): Exodeoxyribonuclease 7 small subunit [K03602; EC 3.1.11.6]
* pcrA (CKCBHOJB_00388): ATP-dependent DNA helicase PcrA [K03657; EC 5.6.2.4]
* uvrD (CKCBHOJB_02934): DNA helicase II [K03657; EC 5.6.2.4]
* recJ (CKCBHOJB_01627): single-stranded-DNA-specific exonuclease [K07462; EC 3.1.-.-]

This pathway is Mismatch repair - Thauera sp. GDN1.
KEGG pathway thag03430
Class: Genetic Information Processing > Replication and repair

DNA mismatch repair (MMR) is a highly conserved biological pathway that plays a key role in maintaining genomic stability. MMR corrects DNA mismatches generated during DNA replication, thereby preventing mutations from becoming permanent in dividing cells. MMR also suppresses homologous recombination and was recently shown to play a role in DNA damage signaling. Defects in MMR are associated with genome-wide instability, predisposition to certain types of cancer including HNPCC, resistance to certain chemotherapeutic agents, and abnormalities in meiosis and sterility in mammalian systems. The Escherichia coli MMR pathway has been extensively studied and is well characterized. In E. coli, the mismatch-activated MutS-MutL-ATP complex licenses MutH to incise the nearest unmethylated GATC sequence. UvrD and an exonuclease generate a gap. This gap is filled by pol III and DNA ligase. The GATC sites are then methylated by Dam. Several human MMR proteins have been identified based on their homology to E. coli MMR proteins. These include human homologs of MutS and MutL. Although E. coli MutS and MutL proteins are homodimers, human MutS and MutL homologs are heterodimers. The role of hemimethylated dGATC sites as a signal for strand discrimination is not conserved from E. coli to human. Human MMR is presumed to be nick-directed in vivo, and is thought to discriminate daughter and template strands using a strand-specific nick.
